Regulon: Migut.J00491 targets
Species: Mimulus guttatus
Database: PlantRegMap
Method: promoter motif matches that lie in conserved elements or pass the FunTFBS conservation filter

Targets with a functional binding site (FunTFBS) (4):
Migut.D00334 Migut.G01275 Migut.H00510 Migut.N03274

Targets with a motif in a conserved element (23):
Migut.D00740 Migut.N02671 Migut.O00411 Migut.D00229 Migut.D00086 Migut.N00613 Migut.N01646 Migut.A00123 Migut.B00777 Migut.I00757 Migut.N03271 Migut.C01139 Migut.N02475 Migut.D02042 Migut.C00968 Migut.N01721 Migut.F00483 Migut.D00727 Migut.M00270 Migut.H02080 Migut.M01538 Migut.A00698 Migut.O00019
